Organism: Oryza punctata
Source: OpunctataCyc enzyme list, placed on PMN pathways by enzyme name (computationally predicted pathway/genome database)

Steps:
1. UDP-α-D-glucose + trans-cinnamate => UDP + trans-cinnamoyl-β-D-glucoside (EC 2.4.1.177)
   enzyme: trans-cinnamate glucosyltransferase, encoded by OPUNC03G07830, OPUNC01G21760, OPUNC01G24030, OPUNC01G24050

Genes (4): OPUNC03G07830, OPUNC01G21760, OPUNC01G24030, OPUNC01G24050

Pathway name: cinnamate esters biosynthesis

Identifier: PWY-5968
Pathway class: Cinnamate Biosynthesis
Evidence in the reference record: computational

Summary (from the reference record of this pathway):
Fragaria x ananassa fruits accumulate cinnamoyl glucose esters during fruit ripening. These esters may be the precursors of the extensive secondary metabolites that contribute to aroma and flavor of the fully ripe fruits. These glucosides either serves as storage compounds, activated intermediates or as bioactive defense compounds [PMID 17323078]. In Vanilla planifolia cultures, the induction of UDP-glc;trans cinnamic acid glucosyl-transferase happens after 24 hours after being elicited with kinetin [PMID 16668858]. trans-cinnamoyl-β-D-glucoside is an intermediate in the chlorogenic acid biosynthesis of Ipomoea batatas [PMID 6231280].
